Organism: Metallosphaera yellowstonensis MK1. Proteins placed by automatic annotation (unreviewed entries).

Member. Genes: MetMK1DRAFT_00005410 (H2C1B8)
  C-terminal L-cysteinyl-[HypE protein] + carbamoyl phosphate + ATP + H2O = C-terminal S-carboxamide-L-cysteinyl-[HypE protein] + AMP + phosphate + diphosphate + H(+) [RHEA:55636]

Pathway: [NiFe] hydrogenase maturation (protein modification) in Metallosphaera yellowstonensis MK1.
